Pathway: O-Antigen repeat unit biosynthesis - Corynebacterium glaucum
KEGG pathway cgv00542
Organism: Corynebacterium glaucum (Prokaryotes > Bacteria > Actinomycetota > Corynebacterium)
Derived from the reference map by orthology, which does not show that the pathway is active here.
Class: Metabolism > Glycan biosynthesis and metabolism

[Genes]
wecA (CGLAU_05290): Decaprenyl-phosphate N-acetylglucosaminephosphotransferase [K02851; EC 2.7.8.33, 2.7.8.35]
